Organism: Oropetium thomaeum
Source: OthomaeumCyc enzyme list, placed on PMN pathways by enzyme name (computationally predicted pathway/genome database)

Steps:
1. H+ + NADPH + pyridoxal <=> NADP+ + pyridoxine (EC 1.1.1.65)
   enzyme: pyridoxine 4-dehydrogenase, encoded by Oropetium_20150105_08899, Oropetium_20150105_22522, Oropetium_20150105_21628
2. ATP + pyridoxine => H+ + ADP + pyridoxine 5'-phosphate (EC 2.7.1.35)
   no enzyme is linked to this step in the database
3. dioxygen + pyridoxine 5'-phosphate => hydrogen peroxide + pyridoxal 5'-phosphate (EC 1.4.3.5)
   enzyme: pyridoxine 5'-phosphate oxidase, encoded by Oropetium_20150105_21363, Oropetium_20150105_21048
4. ATP + pyridoxamine => H+ + ADP + pyridoxamine 5'-phosphate (EC 2.7.1.35)
   no enzyme is linked to this step in the database
5. dioxygen + H2O + pyridoxamine 5'-phosphate => ammonium + hydrogen peroxide + pyridoxal 5'-phosphate (EC 1.4.3.5)
   enzyme: pyridoxamine 5'-phosphate oxidase, encoded by Oropetium_20150105_21363, Oropetium_20150105_21048
6. pyridoxal + ATP => pyridoxal 5'-phosphate + H+ + ADP (EC 2.7.1.35)
   enzyme: pyridoxal kinase, encoded by Oropetium_20150105_18178

Genes (6): Oropetium_20150105_08899, Oropetium_20150105_22522, Oropetium_20150105_21628, Oropetium_20150105_21363, Oropetium_20150105_21048, Oropetium_20150105_18178

This is the pathway pyridoxal 5'-phosphate salvage I

Identifier: PLPSAL-PWY
Synonyms: vitamin B6 salvage I
Pathway class: Vitamin B6 Biosynthesis
Evidence in the reference record: experimental

Summary (from the reference record of this pathway):
General background: Vitamin B6 (VB6) exists in various forms such as the vitamers pyridoxal, pyridoxine and pyridoxamine from which the corresponding phosphorylated derivatives are formed. The active form of vitamin B6, i.e. pyridoxal 5'-phosphate (PLP) is metabolized via two pathways, the de novo biosynthetic pathway and the salvage pathway (this pathway) [PMID 16157873] [PMID 17512961]. VB6 is of essential importance for the survival of any organism as it acts as coenzyme for many enzymes (e.g. transaminases, decarboxylases, dehydratases, racemases) involved in the metabolism of amino acids [PMID 2192609]. In addition, VB6 has been shown to possess a perceived anti-oxidative property which biological significance however remains to be determined [PMID 10687384]. Animals do not have the metabolic ability to biosynthesize VB6 and have to intake the vitamin in their diet. It has been a subject of research to evaluate the evolution of the biosynthesis of vitamin B6 and derivatives in eubacteria, archaebacteria, and eukaryotes indicating the dynamic nature of this pathway, retention of enzymes/reactions involved in the interconversion of a range of vitamers [PMID 10024608] and the resulting differentiation of heterotrophy among the various species [PMID 15483325]. About the pathway: The pyridoxal 5'-phosphate salvage pathway comprises two main reactions catalyzed by pyridoxal kinase (PK) and pyridoxine 5'-phosphate oxidase (PPOX). The former enzyme catalyzes the transfer of a phosphate group from ATP to the 5-hydroxyl group of the B6 vitamers pyridoxal, pyridoxine and pyridoxamine, hence creating either the final pyridoxal 5'-phosphate (PLP) or the phosphorylated intermediates of pyridoxine and pyridoxamine. The enzyme has been isolated from and partially characterized in Arabidopsis thaliana being shown a close similarity to the structure of the mammalian counterpart enzyme [PMID 12244454]. In addition, pyridoxal kinase from Arabidopsis also was shown to contribute to the regulation of Na(+) and K(+) homeostasis [PMID 11910005] and root hair development in Arabidopsis [PMID 12068103]. The 5'-phosphorylated intermediates of pyridoxine and pyridoxamine are substrates for the bifunctional pyridoxine (pyridoxamine) 5'-phosphate oxidase (PPOX) catalyzing their oxidative conversion to pyridoxal 5'-phosphate (PLP). Two isoforms of this enzyme had been partially purified and characterized from wheat expressing different preferences for either pyridoxine 5'- phosphate alone or for both pyridoxine and pyridoxamine 5'-phosphate [PMID 7138019]. The gene encoding PPOX has also been cloned from Arabidopsis, recombinant expressed and partially characterized. In contrary to pyridoxal kinase (PK) predicted to be a cytosolic protein [PMID 12068103] the gene encoding pyridoxine (pyridoxamine) 5'-phosphate oxidase carries a N-terminal plastidial targeting signal [PMID 17224143].
